(S)-3-hydroxy-3-methylglutaryl-CoA degradation in Bipolaris maydis ATCC 48331

Class: Metabolic intermediate metabolism. Proteins placed by automatic annotation (unreviewed entries).

Sub-pathway: acetoacetate from (S)-3-hydroxy-3-methylglutaryl-CoA
Step 1 of 1: hydroxymethylglutaryl-CoA lyase (EC 4.1.3.4). Genes: COCC4DRAFT_35651 (N4XCM5), COCC4DRAFT_156935 (N4XWM9)
  (3S)-3-hydroxy-3-methylglutaryl-CoA = acetoacetate + acetyl-CoA [RHEA:24404]
